# DNA damage response > nonhomologous end-joining (NHEJ) repair > LIG4-XRCC4 ligase complex

Organism: Lupinus albus
Source: MapMan bin assignment (PLAZA 5.0)

DNA damage response > nonhomologous end-joining (NHEJ) repair > LIG4-XRCC4 ligase complex > DNA ligase component LIG4 (1):
Lalb_Chr08g0231931

DNA damage response > nonhomologous end-joining (NHEJ) repair > LIG4-XRCC4 ligase complex > component XRCC4 (1):
Lalb_Chr02g0150381

Identifier: 14.4.3
Parent bin: DNA damage response > nonhomologous end-joining (NHEJ) repair
Child terms with annotated genes: DNA damage response > nonhomologous end-joining (NHEJ) repair > LIG4-XRCC4 ligase complex > DNA ligase component LIG4 (1); DNA damage response > nonhomologous end-joining (NHEJ) repair > LIG4-XRCC4 ligase complex > component XRCC4 (1)
